# Photosynthesis > photophosphorylation > chlororespiration > NADH dehydrogenase-like (NDH) complex > subcomplex B > component PnsB2/NDF2

Organism: Triticum dicoccoides
Source: MapMan bin assignment (PLAZA 5.0)

Genes assigned to this bin (1):
- TRIDC4BG047290

Identifier: 1.1.8.1.3.2
Parent bin: Photosynthesis > photophosphorylation > chlororespiration > NADH dehydrogenase-like (NDH) complex > subcomplex B
